L-lysine biosynthesis via DAP pathway in Acidithiobacillus ferridurans

Class: Amino-acid biosynthesis. Proteins placed by automatic annotation (unreviewed entries).

Sub-pathway: (S)-tetrahydrodipicolinate from L-aspartate
Step 1 of 4: aspartate kinase (EC 2.7.2.4). Genes: AFERRID_16440 (A0A2Z6IJ38)
  L-aspartate + ATP = 4-phospho-L-aspartate + ADP [RHEA:23776]
Step 2 of 4: aspartate-semialdehyde dehydrogenase (EC 1.2.1.11). Genes: asd (AFERRID_02200, A0A2Z6IEJ0)
  L-aspartate 4-semialdehyde + phosphate + NADP(+) = 4-phospho-L-aspartate + NADPH + H(+) [RHEA:24284]
Step 3 of 4: 4-hydroxy-tetrahydrodipicolinate synthase (EC 4.3.3.7). Genes: dapA (AFERRID_04300, A0A2Z6IF00)
  L-aspartate 4-semialdehyde + pyruvate = (2S,4S)-4-hydroxy-2,3,4,5-tetrahydrodipicolinate + H2O + H(+) [RHEA:34171]
Step 4 of 4: 4-hydroxy-tetrahydrodipicolinate reductase (EC 1.17.1.8). Genes: dapB (AFERRID_06240, A0A2Z6IGE0)
  (S)-2,3,4,5-tetrahydrodipicolinate + NAD(+) + H2O = (2S,4S)-4-hydroxy-2,3,4,5-tetrahydrodipicolinate + NADH + H(+) [RHEA:35323]
  (S)-2,3,4,5-tetrahydrodipicolinate + NADP(+) + H2O = (2S,4S)-4-hydroxy-2,3,4,5-tetrahydrodipicolinate + NADPH + H(+) [RHEA:35331]

Sub-pathway: LL-2,6-diaminopimelate from (S)-tetrahydrodipicolinate (succinylase route)
Step 1 of 3: 2,3,4,5-tetrahydropyridine-2,6-dicarboxylate N-succinyltransferase (EC 2.3.1.117). Genes: dapD (AFERRID_27890, A0A2Z6ILB1)
  (S)-2,3,4,5-tetrahydrodipicolinate + succinyl-CoA + H2O = (S)-2-succinylamino-6-oxoheptanedioate + CoA [RHEA:17325]
Step 3 of 3: succinyl-diaminopimelate desuccinylase (EC 3.5.1.18). Genes: dapE (AFERRID_27880, A0A2Z6ILD6)
  N-succinyl-(2S,6S)-2,6-diaminopimelate + H2O = (2S,6S)-2,6-diaminopimelate + succinate [RHEA:22608]

Sub-pathway: DL-2,6-diaminopimelate from LL-2,6-diaminopimelate
Step 1 of 1: diaminopimelate epimerase (EC 5.1.1.7). Genes: dapF (AFERRID_06950, A0A2Z6IIL0)
  (2S,6S)-2,6-diaminopimelate = meso-2,6-diaminopimelate [RHEA:15393]

Sub-pathway: L-lysine from DL-2,6-diaminopimelate
Step 1 of 1: diaminopimelate decarboxylase (EC 4.1.1.20). Genes: lysA (AFERRID_15080, A0A2Z6IHW9)
  meso-2,6-diaminopimelate + H(+) = L-lysine + CO2 [RHEA:15101]
